L-proline biosynthesis in Actinomadura mexicana

Class: Amino-acid biosynthesis. Proteins placed by automatic annotation (unreviewed entries).

Sub-pathway: L-glutamate 5-semialdehyde from L-glutamate
Step 1 of 2: glutamate 5-kinase (EC 2.7.2.11). Genes: proB (SAMN06265355_10113, A0A238UL22)
  L-glutamate + ATP = L-glutamyl 5-phosphate + ADP [RHEA:14877]
Step 2 of 2: glutamate-5-semialdehyde dehydrogenase (EC 1.2.1.41). Genes: proA (SAMN06265355_10112, A0A238UKQ0)
  L-glutamate 5-semialdehyde + phosphate + NADP(+) = L-glutamyl 5-phosphate + NADPH + H(+) [RHEA:19541]

Sub-pathway: L-proline from L-glutamate 5-semialdehyde
Step 1 of 1: pyrroline-5-carboxylate reductase (EC 1.5.1.2). Genes: proC (SAMN06265355_115179, A0A239DUT8)
  L-proline + NAD(+) = (S)-1-pyrroline-5-carboxylate + NADH + 2 H(+) [RHEA:14105]
  L-proline + NADP(+) = (S)-1-pyrroline-5-carboxylate + NADPH + 2 H(+) [RHEA:14109]

Not placed at a step:
Other members. Genes: SAMN06265355_103474 (A0A238WZ58)
